Purine salvage in Methanocaldococcus jannaschii DSM 2661

Genome GCF_000091665.1 (Euryarchaeota); 2 of 5 orthologous groups present.

- XapA, Purine nucleoside phosphorylase (COG0005; EC 2.4.2.1): MJ_RS00305 (WP_010869552.1, 252 aa)
- Apt, Adenine/guanine phosphoribosyltransferases (COG0503; EC 2.4.2.7): MJ_RS08805 (WP_010871179.1, 183 aa)
Not found in this genome: DeoD (COG0813), HptA (COG0634), Hpt1 (COG2236)
